Regulon: Seita.9G570100 targets
Species: Setaria italica
Database: PlantRegMap
Method: promoter scan with the factor's binding motif, no further support

Genes with the motif in their promoter (989):
Seita.1G001600, Seita.1G007400, Seita.1G012200, Seita.1G012800, Seita.1G013300, Seita.1G015500, Seita.1G018800, Seita.1G019200, Seita.1G024400, Seita.1G025100, Seita.1G025200, Seita.1G031800, Seita.1G038400, Seita.1G039000, Seita.1G041100, Seita.1G042900, Seita.1G043300, Seita.1G045000, Seita.1G046400, Seita.1G046500, Seita.1G046600, Seita.1G047300, Seita.1G048400, Seita.1G049500, Seita.1G056500,
Seita.1G057500, Seita.1G063000, Seita.1G063100, Seita.1G064900, Seita.1G066100, Seita.1G068800, Seita.1G072700, Seita.1G073300, Seita.1G073500, Seita.1G080500, Seita.1G088500, Seita.1G088700, Seita.1G088800, Seita.1G088900, Seita.1G090800, Seita.1G092200, Seita.1G092600, Seita.1G094000, Seita.1G095100, Seita.1G095900, Seita.1G100800, Seita.1G101200, Seita.1G101600, Seita.1G107500, Seita.1G111400,
Seita.1G123100, Seita.1G125400, Seita.1G126500, Seita.1G126800, Seita.1G127400, Seita.1G129400, Seita.1G129800, Seita.1G132700, Seita.1G136000, Seita.1G143800, Seita.1G147800, Seita.1G149900, Seita.1G151100, Seita.1G151400, Seita.1G151800, Seita.1G154300, Seita.1G154600, Seita.1G157400, Seita.1G161000, Seita.1G161500, Seita.1G163100, Seita.1G166400, Seita.1G170500, Seita.1G171900, Seita.1G174600,
Seita.1G178100, Seita.1G183200, Seita.1G186700, Seita.1G188400, Seita.1G189000, Seita.1G189300, Seita.1G192400, Seita.1G196800, Seita.1G207100, Seita.1G216800, Seita.1G217000, Seita.1G217900, Seita.1G218100, Seita.1G222800, Seita.1G229200, Seita.1G231200, Seita.1G236900, Seita.1G240400, Seita.1G242900, Seita.1G243900, Seita.1G244000, Seita.1G244100, Seita.1G248500, Seita.1G253800, Seita.1G258700,
Seita.1G260900, Seita.1G261700, Seita.1G262600, Seita.1G268000, Seita.1G269800, Seita.1G278700, Seita.1G280800, Seita.1G283000, Seita.1G283200, Seita.1G285200, Seita.1G306100, Seita.1G311600, Seita.1G319400, Seita.1G323300, Seita.1G323700, Seita.1G326400, Seita.1G339400, Seita.1G339600, Seita.1G352400, Seita.1G356900, Seita.1G361300, Seita.1G378700, Seita.2G008200, Seita.2G014000, Seita.2G016000,
Seita.2G023600, Seita.2G025100, Seita.2G029100, Seita.2G040000, Seita.2G041100, Seita.2G048400, Seita.2G049500, Seita.2G050900, Seita.2G055700, Seita.2G061900, Seita.2G062000, Seita.2G063600, Seita.2G064000, Seita.2G065900, Seita.2G068300, Seita.2G068400, Seita.2G071300, Seita.2G078400, Seita.2G084900, Seita.2G085400, Seita.2G085500, Seita.2G088100, Seita.2G090700, Seita.2G093300, Seita.2G095700,
Seita.2G097500, Seita.2G100000, Seita.2G102000, Seita.2G102700, Seita.2G104100, Seita.2G104300, Seita.2G104500, Seita.2G105000, Seita.2G105400, Seita.2G106000, Seita.2G107000, Seita.2G107800, Seita.2G113400, Seita.2G116100, Seita.2G116400, Seita.2G120000, Seita.2G120900, Seita.2G121200, Seita.2G126900, Seita.2G127700, Seita.2G132600, Seita.2G138300, Seita.2G138700, Seita.2G141900, Seita.2G153900,
Seita.2G158200, Seita.2G159600, Seita.2G160300, Seita.2G162800, Seita.2G163800, Seita.2G165300, Seita.2G168500, Seita.2G169500, Seita.2G177400, Seita.2G183200, Seita.2G186800, Seita.2G191600, Seita.2G191700, Seita.2G195600, Seita.2G198700, Seita.2G206500, Seita.2G220500, Seita.2G221000, Seita.2G223400, Seita.2G226800, Seita.2G236500, Seita.2G240600, Seita.2G246800, Seita.2G250300, Seita.2G251500,
Seita.2G256200, Seita.2G257800, Seita.2G275200, Seita.2G276000, Seita.2G278500, Seita.2G282700, Seita.2G283200, Seita.2G285600, Seita.2G286500, Seita.2G286600, Seita.2G291800, Seita.2G292800, Seita.2G298600, Seita.2G300400, Seita.2G303800, Seita.2G304400, Seita.2G309500, Seita.2G312000, Seita.2G312300, Seita.2G312700, Seita.2G313600, Seita.2G313700, Seita.2G315200, Seita.2G324300, Seita.2G337700,
Seita.2G343400, Seita.2G347800, Seita.2G353600, Seita.2G354400, Seita.2G354800, Seita.2G358200, Seita.2G365100, Seita.2G365900, Seita.2G392800, Seita.2G395800, Seita.2G403200, Seita.2G408400, Seita.2G416900, Seita.2G425900, Seita.2G432700, Seita.2G437300, Seita.2G440500, Seita.3G006800, Seita.3G016200, Seita.3G017400, Seita.3G021900, Seita.3G028300, Seita.3G033600, Seita.3G034000, Seita.3G040200,
Seita.3G040600, Seita.3G051000, Seita.3G053300, Seita.3G056700, Seita.3G058400, Seita.3G060000, Seita.3G060500, Seita.3G073000, Seita.3G073500, Seita.3G074300, Seita.3G076000, Seita.3G076800, Seita.3G081400, Seita.3G081500, Seita.3G084600, Seita.3G089300, Seita.3G092900, Seita.3G093600, Seita.3G098000, Seita.3G106500, Seita.3G107900, Seita.3G111700, Seita.3G122400, Seita.3G139300, Seita.3G139700,
Seita.3G141300, Seita.3G148300, Seita.3G154900, Seita.3G158300, Seita.3G159500, Seita.3G176800, Seita.3G180300, Seita.3G181700, Seita.3G183500, Seita.3G186500, Seita.3G192600, Seita.3G194700, Seita.3G195100, Seita.3G195200, Seita.3G198700, Seita.3G211200, Seita.3G213400, Seita.3G222700, Seita.3G232100, Seita.3G238200, Seita.3G239900, Seita.3G241000, Seita.3G241800, Seita.3G241900, Seita.3G250600,
Seita.3G251500, Seita.3G254200, Seita.3G260600, Seita.3G263500, Seita.3G268100, Seita.3G270800, Seita.3G273200, Seita.3G276500, Seita.3G276700, Seita.3G280900, Seita.3G284500, Seita.3G286400, Seita.3G286500, Seita.3G291100, Seita.3G300500, Seita.3G302100, Seita.3G303200, Seita.3G303800, Seita.3G307200, Seita.3G307500, Seita.3G310400, Seita.3G311300, Seita.3G318900, Seita.3G322100, Seita.3G324600,
Seita.3G331100, Seita.3G331700, Seita.3G332700, Seita.3G335000, Seita.3G335300, Seita.3G338200, Seita.3G340900, Seita.3G342100, Seita.3G343600, Seita.3G343800, Seita.3G356500, Seita.3G357200, Seita.3G357600, Seita.3G358200, Seita.3G358700, Seita.3G361900, Seita.3G368800, Seita.3G370300, Seita.3G372100, Seita.3G372600, Seita.3G373300, Seita.3G376700, Seita.3G380700, Seita.3G381300, Seita.3G389400,
Seita.3G390900, Seita.3G392100, Seita.3G392600, Seita.3G393400, Seita.3G394900, Seita.3G395700, Seita.3G398700, Seita.3G406000, Seita.3G408900, Seita.3G409000, Seita.3G409100, Seita.4G007400, Seita.4G010300, Seita.4G010500, Seita.4G011400, Seita.4G016200, Seita.4G018300, Seita.4G018900, Seita.4G027200, Seita.4G031000, Seita.4G033000, Seita.4G052500, Seita.4G055100, Seita.4G057400, Seita.4G061900,
Seita.4G064600, Seita.4G069300, Seita.4G072500, Seita.4G074700, Seita.4G078500, Seita.4G078600, Seita.4G081000, Seita.4G081600, Seita.4G086800, Seita.4G087000, Seita.4G092700, Seita.4G093500, Seita.4G096200, Seita.4G102600, Seita.4G104200, Seita.4G106700, Seita.4G110600, Seita.4G110700, Seita.4G111900, Seita.4G115800, Seita.4G119000, Seita.4G119500, Seita.4G120500, Seita.4G126600, Seita.4G129600,
Seita.4G134200, Seita.4G134300, Seita.4G135600, Seita.4G136500, Seita.4G139300, Seita.4G145000, Seita.4G146100, Seita.4G153000, Seita.4G156000, Seita.4G157000, Seita.4G159700, Seita.4G164900, Seita.4G177000, Seita.4G179500, Seita.4G186000, Seita.4G187600, Seita.4G188200, Seita.4G191700, Seita.4G193000, Seita.4G194100, Seita.4G194400, Seita.4G196500, Seita.4G201600, Seita.4G205500, Seita.4G207900,
Seita.4G212000, Seita.4G213100, Seita.4G214900, Seita.4G215700, Seita.4G227400, Seita.4G227600, Seita.4G227800, Seita.4G228000, Seita.4G232700, Seita.4G233000, Seita.4G234300, Seita.4G237600, Seita.4G244500, Seita.4G247200, Seita.4G254600, Seita.4G259500, Seita.4G264800, Seita.4G265000, Seita.4G265500, Seita.4G273000, Seita.4G281100, Seita.4G283300, Seita.4G286800, Seita.4G288500, Seita.4G291800,
Seita.5G002900, Seita.5G006000, Seita.5G011800, Seita.5G014000, Seita.5G015300, Seita.5G015500, Seita.5G018100, Seita.5G021000, Seita.5G021200, Seita.5G023200, Seita.5G025100, Seita.5G030600, Seita.5G032500, Seita.5G041800, Seita.5G044700, Seita.5G047100, Seita.5G049900, Seita.5G055800, Seita.5G060200, Seita.5G064900, Seita.5G067600, Seita.5G069600, Seita.5G071500, Seita.5G073500, Seita.5G080900,
Seita.5G087600, Seita.5G095500, Seita.5G102500, Seita.5G103700, Seita.5G107500, Seita.5G110200, Seita.5G114700, Seita.5G121900, Seita.5G125800, Seita.5G126400, Seita.5G130900, Seita.5G133500, Seita.5G135500, Seita.5G138500, Seita.5G145300, Seita.5G145600, Seita.5G145800, Seita.5G146000, Seita.5G152400, Seita.5G162400, Seita.5G166500, Seita.5G168400, Seita.5G171200, Seita.5G173500, Seita.5G175500,
Seita.5G178500, Seita.5G185600, Seita.5G188000, Seita.5G188500, Seita.5G191200, Seita.5G194500, Seita.5G198700, Seita.5G198800, Seita.5G202900, Seita.5G205600, Seita.5G205800, Seita.5G206100, Seita.5G215500, Seita.5G218800, Seita.5G218900, Seita.5G219800, Seita.5G223900, Seita.5G231900, Seita.5G242400, Seita.5G246000, Seita.5G251400, Seita.5G252000, Seita.5G257000, Seita.5G272300, Seita.5G274200,
Seita.5G279900, Seita.5G284800, Seita.5G285800, Seita.5G290400, Seita.5G296800, Seita.5G296900, Seita.5G299100, Seita.5G306200, Seita.5G307900, Seita.5G308500, Seita.5G311700, Seita.5G312800, Seita.5G315000, Seita.5G319800, Seita.5G323500, Seita.5G326300, Seita.5G328400, Seita.5G337300, Seita.5G345400, Seita.5G347600, Seita.5G356900, Seita.5G358600, Seita.5G366400, Seita.5G368400, Seita.5G372500,
Seita.5G375000, Seita.5G377100, Seita.5G377800, Seita.5G379000, Seita.5G380800, Seita.5G388000, Seita.5G392900, Seita.5G399000, Seita.5G404900, Seita.5G409900, Seita.5G415100, Seita.5G415700, Seita.5G416900, Seita.5G422200, Seita.5G431200, Seita.5G431700, Seita.5G435000, Seita.5G435600, Seita.5G441800, Seita.5G442900, Seita.5G446900, Seita.5G450200, Seita.5G450800, Seita.5G450900, Seita.5G453700,
Seita.5G462900, Seita.5G463100, Seita.6G010300, Seita.6G011500, Seita.6G014500, Seita.6G016900, Seita.6G019700, Seita.6G032100, Seita.6G036700, Seita.6G039600, Seita.6G048200, Seita.6G053800, Seita.6G054000, Seita.6G060600, Seita.6G063100, Seita.6G063600, Seita.6G069700, Seita.6G072200, Seita.6G074600, Seita.6G076800, Seita.6G078200, Seita.6G079800, Seita.6G081100, Seita.6G082300, Seita.6G084700,
Seita.6G086400, Seita.6G088400, Seita.6G089800, Seita.6G089900, Seita.6G093600, Seita.6G096400, Seita.6G098200, Seita.6G105500, Seita.6G113900, Seita.6G118300, Seita.6G125900, Seita.6G129900, Seita.6G131900, Seita.6G133000, Seita.6G139600, Seita.6G139700, Seita.6G143100, Seita.6G143500, Seita.6G146800, Seita.6G151800, Seita.6G154300, Seita.6G154600, Seita.6G155400, Seita.6G160400, Seita.6G167100,
Seita.6G168700, Seita.6G169900, Seita.6G174100, Seita.6G174800, Seita.6G176700, Seita.6G185400, Seita.6G192000, Seita.6G199600, Seita.6G202800, Seita.6G207100, Seita.6G207300, Seita.6G209300, Seita.6G211100, Seita.6G213300, Seita.6G218900, Seita.6G219900, Seita.6G224500, Seita.6G234200, Seita.6G246800, Seita.6G246900, Seita.6G252100, Seita.7G001500, Seita.7G003400, Seita.7G013900, Seita.7G014900,
Seita.7G016500, Seita.7G017100, Seita.7G018300, Seita.7G020200, Seita.7G020400, Seita.7G023600, Seita.7G034000, Seita.7G035300, Seita.7G036000, Seita.7G039500, Seita.7G043300, Seita.7G046300, Seita.7G048400, Seita.7G049900, Seita.7G052800, Seita.7G057600, Seita.7G057800, Seita.7G058800, Seita.7G058900, Seita.7G062200, Seita.7G066000, Seita.7G070300, Seita.7G071700, Seita.7G079800, Seita.7G083700,
Seita.7G085600, Seita.7G089900, Seita.7G090900, Seita.7G095700, Seita.7G096000, Seita.7G101300, Seita.7G102600, Seita.7G102900, Seita.7G110100, Seita.7G111300, Seita.7G113100, Seita.7G113500, Seita.7G115300, Seita.7G121800, Seita.7G123200, Seita.7G130000, Seita.7G130200, Seita.7G130400, Seita.7G132400, Seita.7G133200, Seita.7G136400, Seita.7G136500, Seita.7G145800, Seita.7G146000, Seita.7G148900,
Seita.7G158100, Seita.7G159600, Seita.7G159700, Seita.7G165300, Seita.7G169700, Seita.7G173700, Seita.7G179900, Seita.7G183400, Seita.7G185600, Seita.7G199000, Seita.7G202600, Seita.7G205000, Seita.7G231300, Seita.7G231500, Seita.7G236300, Seita.7G237400, Seita.7G239300, Seita.7G248200, Seita.7G252900, Seita.7G253500, Seita.7G254400, Seita.7G261100, Seita.7G266800, Seita.7G269600, Seita.7G271500,
Seita.7G276600, Seita.7G285100, Seita.7G287500, Seita.7G288300, Seita.7G288600, Seita.7G290600, Seita.7G300500, Seita.7G303600, Seita.7G303700, Seita.7G304900, Seita.7G305500, Seita.7G314300, Seita.8G001500, Seita.8G001700, Seita.8G011700, Seita.8G016300, Seita.8G018600, Seita.8G021200, Seita.8G022000, Seita.8G023700, Seita.8G025600, Seita.8G031700, Seita.8G032200, Seita.8G037900, Seita.8G044500,
Seita.8G046600, Seita.8G048000, Seita.8G051400, Seita.8G053500, Seita.8G056600, Seita.8G058600, Seita.8G060200, Seita.8G068800, Seita.8G069000, Seita.8G074000, Seita.8G078100, Seita.8G078500, Seita.8G090900, Seita.8G093100, Seita.8G093200, Seita.8G093600, Seita.8G094900, Seita.8G098300, Seita.8G103300, Seita.8G106500, Seita.8G109400, Seita.8G113000, Seita.8G114300, Seita.8G116800, Seita.8G117200,
Seita.8G117500, Seita.8G120600, Seita.8G120900, Seita.8G122600, Seita.8G127000, Seita.8G128700, Seita.8G133400, Seita.8G136900, Seita.8G144600, Seita.8G150900, Seita.8G152000, Seita.8G152500, Seita.8G154900, Seita.8G155800, Seita.8G156400, Seita.8G156800, Seita.8G158400, Seita.8G158500, Seita.8G161300, Seita.8G161600, Seita.8G162600, Seita.8G162700, Seita.8G184200, Seita.8G184600, Seita.8G187400,
Seita.8G188900, Seita.8G189600, Seita.8G190000, Seita.8G193300, Seita.8G198500, Seita.8G198700, Seita.8G200100, Seita.8G203300, Seita.8G205900, Seita.8G209400, Seita.8G210400, Seita.8G210900, Seita.8G214900, Seita.8G216800, Seita.8G217700, Seita.8G235300, Seita.8G243100, Seita.8G243500, Seita.8G250000, Seita.8G251900, Seita.8G253500, Seita.9G000800, Seita.9G004700, Seita.9G004800, Seita.9G008400,
Seita.9G008500, Seita.9G012400, Seita.9G013100, Seita.9G020800, Seita.9G021100, Seita.9G030400, Seita.9G031500, Seita.9G032500, Seita.9G033900, Seita.9G038600, Seita.9G043900, Seita.9G045200, Seita.9G049400, Seita.9G053400, Seita.9G057500, Seita.9G061500, Seita.9G063800, Seita.9G076000, Seita.9G078400, Seita.9G081100, Seita.9G087400, Seita.9G087800, Seita.9G089400, Seita.9G091800, Seita.9G098300,
Seita.9G098400, Seita.9G103900, Seita.9G112400, Seita.9G114200, Seita.9G118900, Seita.9G119000, Seita.9G127800, Seita.9G128500, Seita.9G134400, Seita.9G135000, Seita.9G139500, Seita.9G140900, Seita.9G144700, Seita.9G149200, Seita.9G154800, Seita.9G155700, Seita.9G155900, Seita.9G161100, Seita.9G164300, Seita.9G165900, Seita.9G170800, Seita.9G171800, Seita.9G172600, Seita.9G172800, Seita.9G172900,
Seita.9G175200, Seita.9G178500, Seita.9G178800, Seita.9G180000, Seita.9G185800, Seita.9G185900, Seita.9G190800, Seita.9G196800, Seita.9G203300, Seita.9G221700, Seita.9G223300, Seita.9G231500, Seita.9G233300, Seita.9G233600, Seita.9G237100, Seita.9G237200, Seita.9G238700, Seita.9G240200, Seita.9G240800, Seita.9G247600, Seita.9G247700, Seita.9G251500, Seita.9G255500, Seita.9G257000, Seita.9G258300,
Seita.9G261100, Seita.9G268800, Seita.9G269200, Seita.9G270700, Seita.9G277800, Seita.9G284400, Seita.9G287200, Seita.9G294100, Seita.9G295900, Seita.9G297000, Seita.9G300500, Seita.9G304600, Seita.9G315700, Seita.9G323100, Seita.9G334000, Seita.9G334700, Seita.9G335900, Seita.9G336800, Seita.9G342200, Seita.9G352700, Seita.9G358600, Seita.9G360100, Seita.9G364400, Seita.9G364700, Seita.9G365200,
Seita.9G369600, Seita.9G370500, Seita.9G372700, Seita.9G372800, Seita.9G372900, Seita.9G374100, Seita.9G375300, Seita.9G378800, Seita.9G385600, Seita.9G386800, Seita.9G396100, Seita.9G404600, Seita.9G406800, Seita.9G407700, Seita.9G409200, Seita.9G411500, Seita.9G417800, Seita.9G419800, Seita.9G419900, Seita.9G427000, Seita.9G429200, Seita.9G429900, Seita.9G438900, Seita.9G440200, Seita.9G441700,
Seita.9G442400, Seita.9G443800, Seita.9G447800, Seita.9G448200, Seita.9G457000, Seita.9G460300, Seita.9G461000, Seita.9G466800, Seita.9G470900, Seita.9G472600, Seita.9G475900, Seita.9G477000, Seita.9G477200, Seita.9G477900, Seita.9G491900, Seita.9G496100, Seita.9G515300, Seita.9G515700, Seita.9G517100, Seita.9G517900, Seita.9G524800, Seita.9G526700, Seita.9G533000, Seita.9G535800, Seita.9G550800,
Seita.9G551400, Seita.9G560800, Seita.9G563500, Seita.9G563700, Seita.9G567100, Seita.9G568700, Seita.9G569300, Seita.9G570600, Seita.9G573000, Seita.9G573500, Seita.9G577200, Seita.J002100, Seita.J002600, Seita.J028300
